# Pantothenate and CoA biosynthesis - Sporomusa carbonis
KEGG pathway scao00770
Organism: Sporomusa carbonis (Prokaryotes > Bacteria > other Bacillota > Sporomusa)
Derived from the reference map by orthology, which does not show that the pathway is active here.
Class: Metabolism > Metabolism of cofactors and vitamins

Coenzyme A biosynthesis, pantothenate => CoA (module M00120, complete in this genome):
Step 1: Pantothenate => D-4'-Phosphopantothenate. ATP + Pantothenate <=> ADP + D-4'-Phosphopantothenate (R03018, EC 2.7.1.33). Catalysed by type III pantothenate kinase: coaX (SCACP_03580).
Step 2: D-4'-Phosphopantothenate => (R)-4'-Phosphopantothenoyl-L-cysteine. CTP + D-4'-Phosphopantothenate + L-Cysteine <=> CMP + Diphosphate + (R)-4'-Phosphopantothenoyl-L-cysteine (R04231, EC 6.3.2.5). Catalysed by phosphopantothenoylcysteine decarboxylase / phosphopantothenate---cysteine ligase: coaBC_2 (SCACP_18120).
Step 3: (R)-4'-Phosphopantothenoyl-L-cysteine => Pantetheine 4'-phosphate. (R)-4'-Phosphopantothenoyl-L-cysteine <=> Pantetheine 4'-phosphate + CO2 (R03269, EC 4.1.1.36). Catalysed by phosphopantothenoylcysteine decarboxylase / phosphopantothenate---cysteine ligase: coaBC_2.
Step 4: Pantetheine 4'-phosphate <=> Dephospho-CoA. ATP + Pantetheine 4'-phosphate <=> Diphosphate + Dephospho-CoA (R03035, EC 2.7.7.3). Catalysed by pantetheine-phosphate adenylyltransferase: coaD (SCACP_15480).
Step 5: Dephospho-CoA => CoA. ATP + Dephospho-CoA <=> ADP + CoA (R00130, EC 2.7.1.24). Catalysed by dephospho-CoA kinase: coaE (SCACP_22120).

Pantothenate biosynthesis, valine/L-aspartate => pantothenate (module M00119, partly present):
Step 1: L-Valine <=> 3-Methyl-2-oxobutanoic acid. L-Valine + 2-Oxoglutarate <=> 3-Methyl-2-oxobutanoic acid + L-Glutamate (R01214, EC 2.6.1.42). Catalysed by branched-chain amino acid aminotransferase: ilvK (SCACP_04760), ilvE (SCACP_13040).
Step 2: 3-Methyl-2-oxobutanoic acid => 2-Dehydropantoate. 5,10-Methylenetetrahydrofolate + 3-Methyl-2-oxobutanoic acid + H2O <=> Tetrahydrofolate + 2-Dehydropantoate (R01226, EC 2.1.2.11). Catalysed by 3-methyl-2-oxobutanoate hydroxymethyltransferase: panB_1 (SCACP_01240), panB_2 (SCACP_08920), panB_3 (SCACP_11390).
Step 3: 2-Dehydropantoate <=> (R)-Pantoate. Reaction R02472. No gene is listed for this step.
Step 4: New starting compound: L-Aspartate => beta-Alanine. L-Aspartate <=> beta-Alanine + CO2 (R00489, EC 4.1.1.11). Catalysed by aspartate 1-decarboxylase: panD (SCACP_03550).
Step 5: (R)-Pantoate + beta-Alanine => Pantothenate. ATP + (R)-Pantoate + beta-Alanine <=> AMP + Diphosphate + Pantothenate (R02473, EC 6.3.2.1). Catalysed by pantoate--beta-alanine ligase: panC (SCACP_03540).

Further reactions:
- CoA + Apo-[acyl-carrier protein] => Acyl-carrier protein + Adenosine 3',5'-bisphosphate. CoA + Apo-[acyl-carrier protein] <=> Adenosine 3',5'-bisphosphate + Acyl-carrier protein (R01625, EC 2.7.8.7). Catalysed by holo-[acyl-carrier protein] synthase: acpS (SCACP_09260).
- Pyruvate => (S)-2-Acetolactate. (S)-2-Acetolactate + CO2 <=> 2 Pyruvate (R00226, EC 2.2.1.6). Catalysed by acetolactate synthase I/II/III large subunit: ilvB_1 (SCACP_05580), ilvB1 (SCACP_12170), ilvB_2 (SCACP_39270); acetolactate synthase I/III small subunit: ilvH_1 (SCACP_05590), ilvH_2 (SCACP_39330).
- (S)-2-Acetolactate => (R)-2,3-Dihydroxy-3-methylbutanoate. (R)-2,3-Dihydroxy-3-methylbutanoate + NADP+ <=> (S)-2-Acetolactate + NADPH + H+ (R04439, EC 1.1.1.86). Catalysed by ketol-acid reductoisomerase: ilvC_1 (SCACP_04860), ilvC_2 (SCACP_39320).
- (R)-2,3-Dihydroxy-3-methylbutanoate => 3-Methyl-2-oxobutanoic acid. (R)-2,3-Dihydroxy-3-methylbutanoate <=> 3-Methyl-2-oxobutanoic acid + H2O (R04441, EC 4.2.1.9). Catalysed by dihydroxy-acid dehydratase: ilvD_1 (SCACP_00310), ilvD_2 (SCACP_00500), ilvD_3 (SCACP_00690), ilvD_4 (SCACP_01220), ilvD_5 (SCACP_01320), ilvD_6 (SCACP_04880), ilvD_7 (SCACP_35020), ilvD_8 (SCACP_35270), ilvD_9 (SCACP_35650).
- 5,6-Dihydrouracil => 3-Ureidopropionate. 5,6-Dihydrouracil + H2O <=> 3-Ureidopropionate (R02269, EC 3.5.2.2). Catalysed by dihydropyrimidinase: SCACP_35470.
- Pantetheine => Pantetheine 4'-phosphate. ATP + Pantetheine <=> ADP + Pantetheine 4'-phosphate (R02971, EC 2.7.1.33). Catalysed by type III pantothenate kinase: coaX.
- N-((R)-Pantothenoyl)-L-cysteine => (R)-4'-Phosphopantothenoyl-L-cysteine. ATP + N-((R)-Pantothenoyl)-L-cysteine <=> ADP + (R)-4'-Phosphopantothenoyl-L-cysteine (R04391, EC 2.7.1.33). Catalysed by type III pantothenate kinase: coaX.

Modules complete in this genome:
- Valine/isoleucine biosynthesis, pyruvate => valine / 2-oxobutanoate => isoleucine (M00019)
- Coenzyme A biosynthesis, pantothenate => CoA (M00120)
